Organism: Glycine max
Source: PlantRegMap (part 1 of 2)
Method: promoter motif matches that lie in conserved elements or pass the FunTFBS conservation filter

Targets with a functional binding site (FunTFBS) (914):
Glyma.01G005000, Glyma.01G008700, Glyma.01G009100, Glyma.01G009400, Glyma.01G013100, Glyma.01G018100, Glyma.01G018400, Glyma.01G018600, Glyma.01G021600, Glyma.01G037300, Glyma.01G038000, Glyma.01G045200, Glyma.01G053500, Glyma.01G062700, Glyma.01G070000, Glyma.01G078100, Glyma.01G079200, Glyma.01G088500, Glyma.01G089500, Glyma.01G094600, Glyma.01G095300, Glyma.01G096600, Glyma.01G097300, Glyma.01G113900, Glyma.01G118200,
Glyma.01G130200, Glyma.01G139800, Glyma.01G140400, Glyma.01G150100, Glyma.01G153000, Glyma.01G154300, Glyma.01G154500, Glyma.01G156700, Glyma.01G180400, Glyma.01G182700, Glyma.01G219700, Glyma.01G239300, Glyma.02G001200, Glyma.02G001600, Glyma.02G013900, Glyma.02G027500, Glyma.02G030100, Glyma.02G036000, Glyma.02G049500, Glyma.02G054200, Glyma.02G056800, Glyma.02G073600, Glyma.02G073700, Glyma.02G075600, Glyma.02G081200,
Glyma.02G083700, Glyma.02G085700, Glyma.02G092700, Glyma.02G102300, Glyma.02G125300, Glyma.02G133400, Glyma.02G137800, Glyma.02G149600, Glyma.02G152000, Glyma.02G155400, Glyma.02G159500, Glyma.02G159600, Glyma.02G166600, Glyma.02G167900, Glyma.02G168300, Glyma.02G175600, Glyma.02G198900, Glyma.02G203000, Glyma.02G206100, Glyma.02G211200, Glyma.02G214700, Glyma.02G215300, Glyma.02G233600, Glyma.02G250200, Glyma.02G273600,
Glyma.02G279400, Glyma.02G300700, Glyma.02G302000, Glyma.02G304400, Glyma.02G310700, Glyma.03G003800, Glyma.03G013200, Glyma.03G015800, Glyma.03G017100, Glyma.03G019700, Glyma.03G020700, Glyma.03G025400, Glyma.03G031900, Glyma.03G034600, Glyma.03G043300, Glyma.03G052800, Glyma.03G055600, Glyma.03G060700, Glyma.03G074800, Glyma.03G080400, Glyma.03G083600, Glyma.03G093500, Glyma.03G103000, Glyma.03G103800, Glyma.03G110000,
Glyma.03G115200, Glyma.03G123200, Glyma.03G124000, Glyma.03G128800, Glyma.03G140400, Glyma.03G141300, Glyma.03G145700, Glyma.03G156500, Glyma.03G159800, Glyma.03G161900, Glyma.03G162500, Glyma.03G171400, Glyma.03G222900, Glyma.03G225800, Glyma.03G229000, Glyma.03G231400, Glyma.03G232500, Glyma.03G233300, Glyma.03G238300, Glyma.03G238900, Glyma.03G240900, Glyma.03G242800, Glyma.03G249700, Glyma.03G252800, Glyma.04G022700,
Glyma.04G026800, Glyma.04G030800, Glyma.04G034800, Glyma.04G040500, Glyma.04G046100, Glyma.04G062800, Glyma.04G066400, Glyma.04G074700, Glyma.04G080100, Glyma.04G090000, Glyma.04G095300, Glyma.04G095700, Glyma.04G098100, Glyma.04G109500, Glyma.04G114900, Glyma.04G121900, Glyma.04G125000, Glyma.04G135600, Glyma.04G135900, Glyma.04G137400, Glyma.04G138000, Glyma.04G138500, Glyma.04G140300, Glyma.04G142900, Glyma.04G159800,
Glyma.04G170000, Glyma.04G175400, Glyma.04G184700, Glyma.04G186000, Glyma.04G195400, Glyma.04G195500, Glyma.04G198800, Glyma.04G202000, Glyma.04G203300, Glyma.04G203500, Glyma.04G206600, Glyma.04G210000, Glyma.04G210700, Glyma.04G213000, Glyma.04G213100, Glyma.04G217400, Glyma.04G231300, Glyma.04G235900, Glyma.04G241300, Glyma.04G244600, Glyma.04G252700, Glyma.04G255300, Glyma.05G000100, Glyma.05G000400, Glyma.05G007400,
Glyma.05G009700, Glyma.05G015500, Glyma.05G017800, Glyma.05G029900, Glyma.05G036400, Glyma.05G054600, Glyma.05G069800, Glyma.05G072600, Glyma.05G075500, Glyma.05G080100, Glyma.05G081000, Glyma.05G081200, Glyma.05G088600, Glyma.05G092600, Glyma.05G095900, Glyma.05G098000, Glyma.05G100300, Glyma.05G107900, Glyma.05G110500, Glyma.05G114400, Glyma.05G116100, Glyma.05G121100, Glyma.05G134900, Glyma.05G143700, Glyma.05G143900,
Glyma.05G155300, Glyma.05G157600, Glyma.05G174100, Glyma.05G176200, Glyma.05G186800, Glyma.05G189200, Glyma.05G190100, Glyma.05G192100, Glyma.05G196700, Glyma.05G197200, Glyma.05G198600, Glyma.05G202000, Glyma.05G205500, Glyma.05G211800, Glyma.05G222900, Glyma.05G247000, Glyma.05G247600, Glyma.06G007700, Glyma.06G026900, Glyma.06G027700, Glyma.06G028500, Glyma.06G033300, Glyma.06G036100, Glyma.06G037600, Glyma.06G043800,
Glyma.06G046500, Glyma.06G050800, Glyma.06G067100, Glyma.06G074300, Glyma.06G090100, Glyma.06G097400, Glyma.06G100400, Glyma.06G104900, Glyma.06G108900, Glyma.06G109800, Glyma.06G117000, Glyma.06G118100, Glyma.06G118400, Glyma.06G122900, Glyma.06G127900, Glyma.06G135700, Glyma.06G148400, Glyma.06G150600, Glyma.06G150700, Glyma.06G165500, Glyma.06G180000, Glyma.06G180900, Glyma.06G189700, Glyma.06G190000, Glyma.06G197300,
Glyma.06G204700, Glyma.06G220800, Glyma.06G230700, Glyma.06G246000, Glyma.06G252400, Glyma.06G254200, Glyma.06G267600, Glyma.06G269700, Glyma.06G283600, Glyma.06G285600, Glyma.06G287900, Glyma.06G304400, Glyma.06G305900, Glyma.06G309800, Glyma.06G318000, Glyma.07G010300, Glyma.07G022200, Glyma.07G029300, Glyma.07G037400, Glyma.07G040000, Glyma.07G041300, Glyma.07G042200, Glyma.07G052300, Glyma.07G058200, Glyma.07G058400,
Glyma.07G071700, Glyma.07G081600, Glyma.07G082600, Glyma.07G087700, Glyma.07G090100, Glyma.07G095400, Glyma.07G105900, Glyma.07G113400, Glyma.07G114100, Glyma.07G117200, Glyma.07G126800, Glyma.07G138700, Glyma.07G140900, Glyma.07G150100, Glyma.07G156900, Glyma.07G163900, Glyma.07G165600, Glyma.07G172100, Glyma.07G174900, Glyma.07G177200, Glyma.07G183700, Glyma.07G191900, Glyma.07G206900, Glyma.07G211600, Glyma.07G213600,
Glyma.07G215000, Glyma.07G215100, Glyma.07G217500, Glyma.07G221100, Glyma.07G224000, Glyma.07G224300, Glyma.07G227300, Glyma.07G231700, Glyma.07G240000, Glyma.07G263300, Glyma.08G001600, Glyma.08G004600, Glyma.08G006300, Glyma.08G009900, Glyma.08G011000, Glyma.08G011700, Glyma.08G017200, Glyma.08G018400, Glyma.08G019700, Glyma.08G034300, Glyma.08G039400, Glyma.08G040600, Glyma.08G049500, Glyma.08G057200, Glyma.08G058800,
Glyma.08G064700, Glyma.08G079700, Glyma.08G081000, Glyma.08G084600, Glyma.08G090500, Glyma.08G136000, Glyma.08G139000, Glyma.08G139100, Glyma.08G142300, Glyma.08G150300, Glyma.08G152400, Glyma.08G158200, Glyma.08G170000, Glyma.08G179400, Glyma.08G187400, Glyma.08G199100, Glyma.08G199200, Glyma.08G202100, Glyma.08G211700, Glyma.08G213600, Glyma.08G215700, Glyma.08G215800, Glyma.08G215900, Glyma.08G216100, Glyma.08G216400,
Glyma.08G219700, Glyma.08G224700, Glyma.08G233800, Glyma.08G251900, Glyma.08G257200, Glyma.08G258600, Glyma.08G259100, Glyma.08G259200, Glyma.08G269700, Glyma.08G270800, Glyma.08G275400, Glyma.08G276400, Glyma.08G283900, Glyma.08G286600, Glyma.08G291400, Glyma.08G304700, Glyma.08G308600, Glyma.08G311100, Glyma.08G313500, Glyma.08G317300, Glyma.08G317600, Glyma.08G321000, Glyma.08G335400, Glyma.08G335900, Glyma.08G341600,
Glyma.09G000500, Glyma.09G003300, Glyma.09G004600, Glyma.09G007900, Glyma.09G016700, Glyma.09G029000, Glyma.09G029500, Glyma.09G041500, Glyma.09G044800, Glyma.09G048000, Glyma.09G057700, Glyma.09G075000, Glyma.09G075600, Glyma.09G080500, Glyma.09G081600, Glyma.09G081900, Glyma.09G084000, Glyma.09G089400, Glyma.09G095400, Glyma.09G096700, Glyma.09G097700, Glyma.09G104100, Glyma.09G109500, Glyma.09G110400, Glyma.09G110800,
Glyma.09G119800, Glyma.09G121900, Glyma.09G126300, Glyma.09G131400, Glyma.09G137500, Glyma.09G139500, Glyma.09G142100, Glyma.09G143900, Glyma.09G144600, Glyma.09G166700, Glyma.09G167300, Glyma.09G168300, Glyma.09G172500, Glyma.09G177500, Glyma.09G179600, Glyma.09G245300, Glyma.09G279500, Glyma.09G284300, Glyma.09G284500, Glyma.10G011800, Glyma.10G030800, Glyma.10G038800, Glyma.10G078900, Glyma.10G079400, Glyma.10G081000,
Glyma.10G081500, Glyma.10G090400, Glyma.10G100800, Glyma.10G113200, Glyma.10G119200, Glyma.10G124500, Glyma.10G129900, Glyma.10G131800, Glyma.10G133400, Glyma.10G136800, Glyma.10G141600, Glyma.10G153600, Glyma.10G155000, Glyma.10G156400, Glyma.10G165900, Glyma.10G167700, Glyma.10G178900, Glyma.10G207000, Glyma.10G211600, Glyma.10G213600, Glyma.10G225100, Glyma.10G226900, Glyma.10G227800, Glyma.10G240200, Glyma.10G242300,
Glyma.10G249300, Glyma.10G251900, Glyma.10G270200, Glyma.10G270300, Glyma.10G271100, Glyma.10G286100, Glyma.10G288500, Glyma.11G001700, Glyma.11G010100, Glyma.11G012600, Glyma.11G014500, Glyma.11G016200, Glyma.11G034400, Glyma.11G044500, Glyma.11G044600, Glyma.11G045600, Glyma.11G047900, Glyma.11G052600, Glyma.11G061000, Glyma.11G074800, Glyma.11G075700, Glyma.11G084800, Glyma.11G090300, Glyma.11G097300, Glyma.11G105100,
Glyma.11G112400, Glyma.11G115400, Glyma.11G121100, Glyma.11G128300, Glyma.11G133000, Glyma.11G148000, Glyma.11G148800, Glyma.11G149700, Glyma.11G158400, Glyma.11G164500, Glyma.11G164800, Glyma.11G171000, Glyma.11G171200, Glyma.11G174000, Glyma.11G182200, Glyma.11G184400, Glyma.11G197900, Glyma.11G199800, Glyma.11G209200, Glyma.11G214800, Glyma.11G222600, Glyma.11G224800, Glyma.11G229200, Glyma.11G230200, Glyma.11G230300,
Glyma.11G232000, Glyma.11G244500, Glyma.11G248500, Glyma.11G255100, Glyma.11G256900, Glyma.12G000800, Glyma.12G005200, Glyma.12G012600, Glyma.12G015600, Glyma.12G023300, Glyma.12G025200, Glyma.12G027800, Glyma.12G027900, Glyma.12G029800, Glyma.12G047300, Glyma.12G058800, Glyma.12G068100, Glyma.12G072800, Glyma.12G083500, Glyma.12G098700, Glyma.12G105200, Glyma.12G114500, Glyma.12G117500, Glyma.12G119000, Glyma.12G130900,
Glyma.12G134700, Glyma.12G135500, Glyma.12G139600, Glyma.12G139700, Glyma.12G144700, Glyma.12G144900, Glyma.12G160200, Glyma.12G163400, Glyma.12G165500, Glyma.12G182900, Glyma.12G186000, Glyma.12G207000, Glyma.12G210900, Glyma.12G218800, Glyma.12G219300, Glyma.12G219600, Glyma.12G222500, Glyma.12G238600, Glyma.12G239300, Glyma.13G002400, Glyma.13G005400, Glyma.13G011500, Glyma.13G011700, Glyma.13G012900, Glyma.13G013500,
Glyma.13G015600, Glyma.13G019400, Glyma.13G020000, Glyma.13G020900, Glyma.13G027300, Glyma.13G036900, Glyma.13G038700, Glyma.13G049500, Glyma.13G051300, Glyma.13G052200, Glyma.13G064600, Glyma.13G081500, Glyma.13G082100, Glyma.13G083100, Glyma.13G083400, Glyma.13G084900, Glyma.13G092200, Glyma.13G107900, Glyma.13G115800, Glyma.13G126500, Glyma.13G133400, Glyma.13G147100, Glyma.13G150400, Glyma.13G155000, Glyma.13G163500,
Glyma.13G167500, Glyma.13G175900, Glyma.13G180500, Glyma.13G184600, Glyma.13G192600, Glyma.13G201300, Glyma.13G209500, Glyma.13G209900, Glyma.13G217800, Glyma.13G236500, Glyma.13G239300, Glyma.13G239400, Glyma.13G246700, Glyma.13G252200, Glyma.13G254400, Glyma.13G258600, Glyma.13G277300, Glyma.13G281600, Glyma.13G282000, Glyma.13G284700, Glyma.13G285000, Glyma.13G297700, Glyma.13G311000, Glyma.13G316800, Glyma.13G318800,
Glyma.13G330600, Glyma.13G331800, Glyma.13G335700, Glyma.13G354500, Glyma.13G367400, Glyma.13G368800, Glyma.14G009400, Glyma.14G012200, Glyma.14G013400, Glyma.14G025000, Glyma.14G032100, Glyma.14G035200, Glyma.14G039000, Glyma.14G052600, Glyma.14G068300, Glyma.14G076100, Glyma.14G080600, Glyma.14G084500, Glyma.14G086300, Glyma.14G089400, Glyma.14G090600, Glyma.14G102600, Glyma.14G106200, Glyma.14G108200, Glyma.14G121800,
Glyma.14G129500, Glyma.14G135600, Glyma.14G138500, Glyma.14G138900, Glyma.14G156100, Glyma.14G156200, Glyma.14G167500, Glyma.14G175900, Glyma.14G177000, Glyma.14G177400, Glyma.14G195100, Glyma.14G209200, Glyma.14G209300, Glyma.14G211800, Glyma.14G214700, Glyma.14G215800, Glyma.15G000200, Glyma.15G003100, Glyma.15G003800, Glyma.15G005900, Glyma.15G024000, Glyma.15G024800, Glyma.15G036500, Glyma.15G041000, Glyma.15G044800,
Glyma.15G060300, Glyma.15G080300, Glyma.15G095800, Glyma.15G098800, Glyma.15G101600, Glyma.15G102500, Glyma.15G108400, Glyma.15G108600, Glyma.15G110700, Glyma.15G112300, Glyma.15G130400, Glyma.15G145500, Glyma.15G164000, Glyma.15G166600, Glyma.15G173800, Glyma.15G180400, Glyma.15G189600, Glyma.15G194800, Glyma.15G209900, Glyma.15G211000, Glyma.15G211100, Glyma.15G225100, Glyma.15G226000, Glyma.15G229300, Glyma.15G234500,
Glyma.15G237700, Glyma.15G241800, Glyma.15G243300, Glyma.15G252700, Glyma.15G255500, Glyma.15G258000, Glyma.15G259300, Glyma.15G265100, Glyma.15G267100, Glyma.15G271800, Glyma.15G275000, Glyma.16G001000, Glyma.16G006800, Glyma.16G011000, Glyma.16G017700, Glyma.16G018400, Glyma.16G021200, Glyma.16G027200, Glyma.16G035100, Glyma.16G041000, Glyma.16G042700, Glyma.16G043900, Glyma.16G050300, Glyma.16G051400, Glyma.16G057800,
Glyma.16G067600, Glyma.16G072200, Glyma.16G074200, Glyma.16G078700, Glyma.16G080300, Glyma.16G084800, Glyma.16G086400, Glyma.16G097500, Glyma.16G101400, Glyma.16G103600, Glyma.16G108800, Glyma.16G112300, Glyma.16G113800, Glyma.16G125400, Glyma.16G129900, Glyma.16G140600, Glyma.16G143300, Glyma.16G144200, Glyma.16G144300, Glyma.16G147300, Glyma.16G164000, Glyma.16G166200, Glyma.16G171900, Glyma.16G183400, Glyma.16G186900,
Glyma.16G187600, Glyma.16G193500, Glyma.16G201500, Glyma.16G205100, Glyma.16G207100, Glyma.16G219200, Glyma.17G006000, Glyma.17G006900, Glyma.17G008400, Glyma.17G015400, Glyma.17G033400, Glyma.17G038400, Glyma.17G046500, Glyma.17G054900, Glyma.17G058200, Glyma.17G059300, Glyma.17G070400, Glyma.17G079300, Glyma.17G082100, Glyma.17G083100, Glyma.17G083200, Glyma.17G085500, Glyma.17G087300, Glyma.17G095200, Glyma.17G107900,
Glyma.17G120800, Glyma.17G129500, Glyma.17G129600, Glyma.17G135800, Glyma.17G139600, Glyma.17G151300, Glyma.17G157100, Glyma.17G157300, Glyma.17G159400, Glyma.17G160200, Glyma.17G161700, Glyma.17G162500, Glyma.17G167100, Glyma.17G168500, Glyma.17G169000, Glyma.17G182600, Glyma.17G184000, Glyma.17G186700, Glyma.17G194900, Glyma.17G198900, Glyma.17G237600, Glyma.17G240700, Glyma.17G244100, Glyma.17G244800, Glyma.17G246100,
Glyma.17G261500, Glyma.18G003100, Glyma.18G005100, Glyma.18G007000, Glyma.18G007100, Glyma.18G035000, Glyma.18G042700, Glyma.18G057100, Glyma.18G058000, Glyma.18G061900, Glyma.18G062600, Glyma.18G069700, Glyma.18G076200, Glyma.18G085900, Glyma.18G103200, Glyma.18G104200, Glyma.18G104500, Glyma.18G111600, Glyma.18G118300, Glyma.18G121800, Glyma.18G125400, Glyma.18G133000, Glyma.18G136700, Glyma.18G144300, Glyma.18G146200,
Glyma.18G156000, Glyma.18G159300, Glyma.18G164600, Glyma.18G165100, Glyma.18G176400, Glyma.18G181000, Glyma.18G186900, Glyma.18G187000, Glyma.18G190400, Glyma.18G198100, Glyma.18G198200, Glyma.18G201500, Glyma.18G211600, Glyma.18G216400, Glyma.18G238300, Glyma.18G240200, Glyma.18G246600, Glyma.18G250000, Glyma.18G274700, Glyma.18G283300, Glyma.18G288000, Glyma.18G294600, Glyma.19G008900, Glyma.19G018000, Glyma.19G027600,
Glyma.19G040400, Glyma.19G041200, Glyma.19G050700, Glyma.19G052400, Glyma.19G065800, Glyma.19G067200, Glyma.19G095100, Glyma.19G096900, Glyma.19G097000, Glyma.19G099800, Glyma.19G101800, Glyma.19G103000, Glyma.19G103900, Glyma.19G104200, Glyma.19G127400, Glyma.19G130900, Glyma.19G131200, Glyma.19G150900, Glyma.19G187500, Glyma.19G198100, Glyma.19G205200, Glyma.19G205500, Glyma.19G206300, Glyma.19G224100, Glyma.19G231900,
Glyma.19G232500, Glyma.19G238400, Glyma.19G240100, Glyma.19G248500, Glyma.19G250400, Glyma.19G251900, Glyma.20G005200, Glyma.20G006600, Glyma.20G014100, Glyma.20G016400, Glyma.20G017300, Glyma.20G026200, Glyma.20G028100, Glyma.20G029400, Glyma.20G041000, Glyma.20G042800, Glyma.20G047100, Glyma.20G048400, Glyma.20G055500, Glyma.20G055900, Glyma.20G056100, Glyma.20G060500, Glyma.20G061800, Glyma.20G064800, Glyma.20G072800,
Glyma.20G079200, Glyma.20G079400, Glyma.20G082900, Glyma.20G088200, Glyma.20G097300, Glyma.20G101400, Glyma.20G103400, Glyma.20G104400, Glyma.20G104800, Glyma.20G114600, Glyma.20G117100, Glyma.20G123200, Glyma.20G125600, Glyma.20G144400, Glyma.20G146000, Glyma.20G158100, Glyma.20G162000, Glyma.20G162400, Glyma.20G167100, Glyma.20G176200, Glyma.20G179400, Glyma.20G182800, Glyma.20G188200, Glyma.20G189000, Glyma.20G190200,
Glyma.20G200300, Glyma.20G200800, Glyma.20G203200, Glyma.20G206600, Glyma.20G211200, Glyma.20G212600, Glyma.20G215800, Glyma.20G216000, Glyma.20G219400, Glyma.20G223400, Glyma.20G235500, Glyma.U017800, Glyma.U021300, Glyma.U023300

Targets with a motif in a conserved element (1613):
Glyma.12G025100, Glyma.20G165800, Glyma.09G125100, Glyma.17G164800, Glyma.01G014700, Glyma.06G194900, Glyma.14G001800, Glyma.02G001900, Glyma.11G145000, Glyma.06G253200, Glyma.18G066500, Glyma.20G065400, Glyma.04G173100, Glyma.12G003200, Glyma.08G168300, Glyma.15G248800, Glyma.03G262700, Glyma.13G119400, Glyma.01G174900, Glyma.08G045600, Glyma.06G314200, Glyma.19G103700, Glyma.17G096900, Glyma.18G106800, Glyma.04G123500,
Glyma.17G162700, Glyma.10G285300, Glyma.06G074000, Glyma.07G067600, Glyma.15G208000, Glyma.18G040200, Glyma.03G149100, Glyma.11G064500, Glyma.09G246500, Glyma.18G098200, Glyma.06G099100, Glyma.01G115900, Glyma.15G227200, Glyma.20G014500, Glyma.19G017500, Glyma.06G062400, Glyma.05G043500, Glyma.14G118500, Glyma.17G142900, Glyma.04G219100, Glyma.12G018800, Glyma.20G128400, Glyma.19G177800, Glyma.11G064900, Glyma.15G234300,
Glyma.14G073600, Glyma.07G210600, Glyma.03G031500, Glyma.12G051800, Glyma.10G294100, Glyma.05G228000, Glyma.12G077800, Glyma.U030600, Glyma.07G221700, Glyma.01G075100, Glyma.09G030300, Glyma.16G214400, Glyma.15G075700, Glyma.06G118200, Glyma.13G202800, Glyma.02G146600, Glyma.11G170300, Glyma.04G126000, Glyma.01G038100, Glyma.13G228100, Glyma.07G077100, Glyma.11G088800, Glyma.02G062400, Glyma.06G252700, Glyma.06G116700,
Glyma.01G090100, Glyma.03G190400, Glyma.20G249700, Glyma.05G122500, Glyma.02G049700, Glyma.02G151100, Glyma.19G245200, Glyma.04G170400, Glyma.04G015400, Glyma.01G039600, Glyma.09G283000, Glyma.07G066400, Glyma.20G203500, Glyma.07G106000, Glyma.12G205800, Glyma.14G223900, Glyma.06G284000, Glyma.13G352100, Glyma.06G051200, Glyma.08G306300, Glyma.02G065000, Glyma.06G264500, Glyma.12G105600, Glyma.15G148800, Glyma.14G141200,
Glyma.06G093700, Glyma.17G107400, Glyma.12G111800, Glyma.06G126000, Glyma.15G148900, Glyma.04G001600, Glyma.20G084300, Glyma.19G178300, Glyma.05G038000, Glyma.07G202200, Glyma.04G138600, Glyma.14G172300, Glyma.09G242700, Glyma.11G075500, Glyma.15G188000, Glyma.12G075200, Glyma.19G106100, Glyma.08G047700, Glyma.15G189000, Glyma.09G142300, Glyma.02G037700, Glyma.20G203600, Glyma.09G137100, Glyma.20G154300, Glyma.17G136800,
Glyma.06G113500, Glyma.03G250100, Glyma.03G142500, Glyma.12G133100, Glyma.12G156500, Glyma.09G109200, Glyma.08G240900, Glyma.03G002400, Glyma.12G063400, Glyma.08G124600, Glyma.09G108900, Glyma.07G216000, Glyma.03G062500, Glyma.13G280000, Glyma.05G116600, Glyma.06G005300, Glyma.15G156400, Glyma.12G174900, Glyma.02G170100, Glyma.03G011300, Glyma.19G078500, Glyma.05G166100, Glyma.17G063600, Glyma.18G299600, Glyma.15G083300,
Glyma.16G204700, Glyma.08G317400, Glyma.08G059400, Glyma.02G104200, Glyma.18G213100, Glyma.20G124000, Glyma.17G158100, Glyma.11G048800, Glyma.10G248000, Glyma.09G215700, Glyma.14G003300, Glyma.12G064000, Glyma.12G171100, Glyma.15G132500, Glyma.03G169400, Glyma.12G230300, Glyma.03G190900, Glyma.12G043300, Glyma.07G215300, Glyma.10G101400, Glyma.07G132200, Glyma.19G100900, Glyma.16G216700, Glyma.13G279100, Glyma.19G131000,
Glyma.03G097000, Glyma.12G135700, Glyma.10G163300, Glyma.18G202100, Glyma.13G217700, Glyma.15G078600, Glyma.01G092700, Glyma.20G230100, Glyma.20G122100, Glyma.19G212700, Glyma.17G255500, Glyma.06G150900, Glyma.12G115700, Glyma.14G084000, Glyma.17G179000, Glyma.20G087500, Glyma.13G118300, Glyma.18G197900, Glyma.07G124700, Glyma.10G073300, Glyma.09G046300, Glyma.15G051000, Glyma.20G188500, Glyma.18G029300, Glyma.10G143900,
Glyma.12G046200, Glyma.03G029500, Glyma.20G039600, Glyma.13G252900, Glyma.11G177400, Glyma.02G294400, Glyma.07G007700, Glyma.13G102000, Glyma.U026100, Glyma.10G235100, Glyma.01G228400, Glyma.09G207400, Glyma.04G029300, Glyma.13G117300, Glyma.14G223800, Glyma.03G063100, Glyma.11G164400, Glyma.09G154600, Glyma.15G256500, Glyma.02G254900, Glyma.09G034400, Glyma.09G012200, Glyma.01G175000, Glyma.15G261300, Glyma.06G196300,
Glyma.01G031200, Glyma.07G147400, Glyma.02G050800, Glyma.13G060800, Glyma.10G159900, Glyma.09G269900, Glyma.07G074800, Glyma.13G126400, Glyma.17G168800, Glyma.02G142100, Glyma.17G166800, Glyma.01G069200, Glyma.11G159000, Glyma.19G095400, Glyma.13G293900, Glyma.01G147900, Glyma.02G003700, Glyma.04G206200, Glyma.19G171100, Glyma.02G160700, Glyma.13G209100, Glyma.08G294800, Glyma.01G041600, Glyma.09G113700, Glyma.07G244400,
Glyma.04G001700, Glyma.10G003400, Glyma.03G106200, Glyma.10G043900, Glyma.15G094900, Glyma.11G066900, Glyma.05G189600, Glyma.10G036200, Glyma.10G081900, Glyma.18G014300, Glyma.05G166600, Glyma.11G163700, Glyma.01G243600, Glyma.06G189000, Glyma.17G170000, Glyma.01G051000, Glyma.13G288300, Glyma.20G020700, Glyma.14G106900, Glyma.12G128600, Glyma.09G204200, Glyma.13G339200, Glyma.17G262300, Glyma.08G226900, Glyma.13G003800,
Glyma.07G210800, Glyma.03G065800, Glyma.16G129800, Glyma.12G060400, Glyma.06G109500, Glyma.07G173200, Glyma.19G199100, Glyma.16G052600, Glyma.18G133300, Glyma.11G109900, Glyma.05G053300, Glyma.04G091600, Glyma.10G082900, Glyma.14G180100, Glyma.15G177800, Glyma.13G216000, Glyma.02G034200, Glyma.11G137400, Glyma.03G051900, Glyma.02G060100, Glyma.20G100900, Glyma.14G178800, Glyma.04G012700, Glyma.07G242600, Glyma.14G061500,
Glyma.03G113900, Glyma.01G134100, Glyma.17G067600, Glyma.04G067600, Glyma.06G136600, Glyma.02G215500, Glyma.19G071300, Glyma.04G103300, Glyma.17G149200, Glyma.11G126400, Glyma.15G144500, Glyma.04G168900, Glyma.12G087900, Glyma.13G311900, Glyma.12G179100, Glyma.07G128400, Glyma.15G136400, Glyma.03G195500, Glyma.02G009100, Glyma.16G017400, Glyma.18G008600, Glyma.09G282900, Glyma.15G107700, Glyma.14G132200, Glyma.01G240200,
Glyma.19G019100, Glyma.08G156600, Glyma.06G313300, Glyma.09G031800, Glyma.05G017600, Glyma.09G073000, Glyma.07G066300, Glyma.20G243600, Glyma.06G177800, Glyma.20G193900, Glyma.12G190900, Glyma.11G210800, Glyma.09G210500, Glyma.20G177500, Glyma.04G083300, Glyma.10G110200, Glyma.02G201400, Glyma.14G066400, Glyma.02G008600, Glyma.11G178400, Glyma.05G141100, Glyma.17G183800, Glyma.07G120200, Glyma.18G169800, Glyma.13G258300

Regulon: Glyma.04G062900 targets
